Pathway: RNA degradation - Nocardia asteroides
KEGG pathway nad03018
Organism: Nocardia asteroides (Prokaryotes > Bacteria > Actinomycetota > Nocardia)
The steps and any description are KEGG's general ones. This genome's genes are matched to them by orthology.
Class: Genetic Information Processing > Folding, sorting and degradation

The correct processing, quality control and turnover of cellular RNA molecules are critical to many aspects in the expression of genetic information. In eukaryotes, two major pathways of mRNA decay exist and both pathways are initiated by poly(A) shortening of the mRNA. In the 5' to 3' pathway, this is followed by decapping which then permits the 5' to 3' exonucleolytic degradation of transcripts. In the 3' to 5' pathway, the exosome, a large multisubunit complex, plays a key role. The exosome exists in archaeal cells, too. In bacteria, endoribonuclease E, a key enzyme involved in RNA decay and processing, organizes a protein complex called degradosome. RNase E or R interacts with the phosphate-dependent exoribonuclease polynucleotide phosphorylase, DEAD-box helicases, and additional factors in the RNA-degrading complex.

Genes:
  rng (NCTC11293_02337): Ribonuclease G [K08300; EC 3.1.26.12]
  eno (NCTC11293_06234): Enolase [K01689; EC 4.2.1.11]
  pnp (NCTC11293_05239): Polyribonucleotide nucleotidyltransferase [K00962; EC 2.7.7.8]
  deaD (NCTC11293_05979): Cold-shock DEAD box protein A [K05592; EC 5.6.2.7]
  recQ_1 (NCTC11293_02354): ATP-dependent DNA helicase recQ [K03654; EC 5.6.2.4]
  recQ_2 (NCTC11293_05714): ATP-dependent DNA helicase recQ [K03654; EC 5.6.2.4]
  rho (NCTC11293_01937): Transcription termination factor Rho [K03628]
  NCTC11293_05223: Putative ribonuclease J Rv2752c [K12574; EC 3.1.-.-]
  dnaK_1 (NCTC11293_00402): Heat shock protein 70 [K04043]
  groL1 (NCTC11293_00247): chaperonin GroEL [K04077; EC 5.6.1.7]
  groL2 (NCTC11293_01708): chaperonin GroEL [K04077; EC 5.6.1.7]
  ppk (NCTC11293_05427): Polyphosphate kinase [K00937; EC 2.7.4.1]
  NCTC11293_04060: polyphosphate kinase 2 [K22468; EC 2.7.4.34]
  cca (NCTC11293_00742): CCA-adding enzyme [K00970; EC 2.7.7.19]
